One subsystem of EMBL GEMs Clostridium grantii DSM 8605, a genome-scale metabolic model of Clostridium grantii DSM 8605: 52 reactions and 1 gene.
The model file names no subsystems; reactions are grouped by the subsystem or pathway that their identifiers have in BiGG, VMH, KEGG or MetaCyc, so a group may be only a fragment of its pathway.

1. Acetate transport via diffusion (extracellular to periplasm)
   Acetate [extracellular space] ⇌ Acetate [periplasm]
   Genes: WP_073340502.1

2. Adenine transport via diffusion (extracellular to periplasm)
   Adenine [extracellular space] ⇌ Adenine [periplasm]

3. Agmatine transport via diffusion (extracellular to periplasm)
   Agmatine [extracellular space] ⇌ Agmatine [periplasm]

4. GlcNAc-anhMurNAc transport via diffusion (extracellular to periplasm)
   N-Acetyl-D-glucosamine(anhydrous)N-Acetylmuramic acid [extracellular space] ⇌ N-Acetyl-D-glucosamine(anhydrous)N-Acetylmuramic acid [periplasm]

5. L-aspartate transport via diffusion (extracellular to periplasm)
   L-Aspartate [extracellular space] ⇌ L-Aspartate [periplasm]

6. Butyrate transport via diffusion (extracellular to periplasm)
   Butyrate (n-C4:0) [extracellular space] ⇌ Butyrate (n-C4:0) [periplasm]
   Genes: WP_073340502.1

7. Calcium (Ca+2) transport via diffusion (extracellular to periplasm), EC 3.6.3.8
   Calcium [extracellular space] ⇌ Calcium [periplasm]
   Genes: WP_073340502.1

8. Cadmium (Cd+2) transport via diffusion (extracellular to periplasm)
   Cadmium [extracellular space] ⇌ Cadmium [periplasm]
   Genes: WP_073340502.1

9. Chloride (Cl-1) transport via diffusion (extracellular to periplasm)
   Chloride [extracellular space] ⇌ Chloride [periplasm]
   Genes: WP_073340502.1

10. CO2 transport via diffusion (extracellular to periplasm)
   CO2 [extracellular space] ⇌ CO2 [periplasm]
   Genes: WP_073340502.1

11. Cobalt (Co+2) transport via diffusion (extracellular to periplasm)
   Co2+ [extracellular space] ⇌ Co2+ [periplasm]
   Genes: WP_073340502.1

12. Copper (Cu+2) transport via diffusion (extracellular to periplasm)
   Cu2+ [extracellular space] ⇌ Cu2+ [periplasm]
   Genes: WP_073340502.1

13. Ethanol transport via diffusion (extracellular to periplasm)
   Ethanol [extracellular space] ⇌ Ethanol [periplasm]
   Genes: WP_073340502.1

14. Formaldehyde transport via diffusion (extracellular to periplasm)
   Formaldehyde [extracellular space] ⇌ Formaldehyde [periplasm]

15. Iron (II) transport via diffusion (extracellular to periplasm)
   Fe2+ [extracellular space] ⇌ Fe2+ [periplasm]
   Genes: WP_073340502.1

16. Iron (III) transport via diffusion (extracellular to periplasm)
   Fe3+ [extracellular space] ⇌ Fe3+ [periplasm]
   Genes: WP_073340502.1

17. Formate transport via diffusion (extracellular to periplasm)
   Formate [extracellular space] ⇌ Formate [periplasm]
   Genes: WP_073340502.1

18. D-galacturonate transport via diffusion (extracellular to periplasm)
   D-Galacturonate [extracellular space] ⇌ D-Galacturonate [periplasm]
   Genes: WP_073340502.1

19. Glucose transport via diffusion (extracellular to periplasm)
   D-Glucose [extracellular space] ⇌ D-Glucose [periplasm]

20. D-glucuronat transport via diffusion (extracellular to periplasm)
   D-Glucuronate [extracellular space] ⇌ D-Glucuronate [periplasm]
   Genes: WP_073340502.1

21. Glycerol transport via diffusion (extracellular to periplasm)
   Glycerol [extracellular space] ⇌ Glycerol [periplasm]
   Genes: WP_073340502.1

22. H2O transport via diffusion (extracellular to periplasm)
   H2O [extracellular space] ⇌ H2O [periplasm]
   Genes: WP_073340502.1 (can also be spontaneous)

23. Hydrogen transport via diffusion (extracellular to periplasm)
   H2 [extracellular space] ⇌ H2 [periplasm]
   Genes: WP_073340502.1

24. L-histidine transport via diffusion (extracellular to periplasm)
   L-Histidine [extracellular space] ⇌ L-Histidine [periplasm]

25. Proton transport via diffusion (extracellular to periplasm)
   H+ [extracellular space] ⇌ H+ [periplasm]
   Genes: WP_073340502.1

26. Hypoxanthine transport via diffusion (extracellular to periplasm)
   Hypoxanthine [extracellular space] ⇌ Hypoxanthine [periplasm]
   Genes: WP_073340502.1

27. L-isoleucine transport via diffusion (extracellular to periplasm)
   L-Isoleucine [extracellular space] ⇌ L-Isoleucine [periplasm]
   Genes: WP_073340502.1

28. Inositol transport via diffusion (extracellular to periplasm)
   Myo-Inositol [extracellular space] ⇌ Myo-Inositol [periplasm]

29. Potassium transport via diffusion (extracellular to periplasm)
   Potassium [extracellular space] ⇌ Potassium [periplasm]
   Genes: WP_073340502.1

30. L-leucine transport via diffusion (extracellular to periplasm)
   L-Leucine [extracellular space] ⇌ L-Leucine [periplasm]
   Genes: WP_073340502.1

31. L-lysine transport via diffusion (extracellular to periplasm)
   L-Lysine [extracellular space] ⇌ L-Lysine [periplasm]
   Genes: WP_073340502.1

32. L-Lyxose transport via diffusion (extracellular to periplasm)
   L-Lyxose [extracellular space] ⇌ L-Lyxose [periplasm]

33. 2-O-alpha-mannosyl-D-glycerate transport via diffusion (extracellular to periplasm)
   2(alpha-D-Mannosyl)-D-glycerate [extracellular space] ⇌ 2(alpha-D-Mannosyl)-D-glycerate [periplasm]

34. Melibiose transport via diffusion (extracellular to periplasm)
   Melibiose [extracellular space] ⇌ Melibiose [periplasm]

35. Methanol transport via diffusion (extracellular to periplasm)
   Methanol [extracellular space] ⇌ Methanol [periplasm]
   Genes: WP_073340502.1

36. Magnesium (Mg+2) transport via diffusion (extracellular to periplasm)
   Magnesium [extracellular space] ⇌ Magnesium [periplasm]
   Genes: WP_073340502.1

37. Manganese (Mn+2) transport via diffusion (extracellular to periplasm)
   Mn2+ [extracellular space] ⇌ Mn2+ [periplasm]
   Genes: WP_073340502.1

38. Sodium transport via diffusion (extracellular to periplasm)
   Sodium [extracellular space] ⇌ Sodium [periplasm]
   Genes: WP_073340502.1

39. Ammonia transport via diffusion (extracellular to periplasm)
   Ammonium [extracellular space] ⇌ Ammonium [periplasm]
   Genes: WP_073340502.1 (can also be spontaneous)

40. Nickel transport via diffusion (extracellular to periplasm)
   Nickel [extracellular space] ⇌ Nickel [periplasm]
   Genes: WP_073340502.1

41. Nitrite transport via diffusion (extracellular to periplasm)
   Nitrite [extracellular space] ⇌ Nitrite [periplasm]
   Genes: WP_073340502.1

42. Nitrate transport via diffusion (extracellular to periplasm)
   Nitrate [extracellular space] ⇌ Nitrate [periplasm]
   Genes: WP_073340502.1

43. Phosphate transport via diffusion (extracellular to periplasm)
   Phosphate [extracellular space] ⇌ Phosphate [periplasm]
   Genes: WP_073340502.1

44. Propanal transport via diffusion (extracellular to periplasm)
   Propanal [extracellular space] ⇌ Propanal [periplasm]

45. Propionate transport via diffusion
   Propionate (n-C3:0) [extracellular space] ⇌ Propionate (n-C3:0) [periplasm]
   Genes: WP_073340502.1

46. Putrescine transport via diffusion (extracellular to periplasm)
   Putrescine [extracellular space] ⇌ Putrescine [periplasm]

47. Pyruvate transport via diffusion (extracellular to periplasm)
   Pyruvate [extracellular space] ⇌ Pyruvate [periplasm]
   Genes: WP_073340502.1

48. Ribose transport via diffusion (extracellular to periplasm)
   D-Ribose [extracellular space] ⇌ D-Ribose [periplasm]

49. Sulfate transport via diffusion (extracellular to periplasm)
   Sulfate [extracellular space] ⇌ Sulfate [periplasm]
   Genes: WP_073340502.1

50. L-valine transport via diffusion (extracellular to periplasm)
   L-Valine [extracellular space] ⇌ L-Valine [periplasm]
   Genes: WP_073340502.1

51. D-xylose transport via diffusion (extracellular to periplasm)
   D-Xylose [extracellular space] ⇌ D-Xylose [periplasm]

52. Zinc (Zn+2) transport via diffusion (extracellular to periplasm)
   Zinc [extracellular space] ⇌ Zinc [periplasm]
   Genes: WP_073340502.1

Subsystem: Transport, Outer Membrane Porin